A KEGG organism pathway
Organism: Mahella australiensis (Prokaryotes > Bacteria > Clostridia > Mahella)
Projected from a reference pathway through KEGG orthologs, so not all of it need apply to this organism.

Interactions and regulation (reference wiring, genes placed by orthology):
* Key: -> activation, -| inhibition, => induced expression, =| repressed expression, --- binding, -+- dissociation, ..> indirect effect, -/- lost interaction, ... state change.
* Mahau_1354 [iscS]/Mahau_1695 [iscS] -> Mahau_1694 [thiI]

Genes:
* Mahau_1354: cysteine desulfurase NifS [K04487; EC 2.8.1.7]
* Mahau_1695: Cysteine desulfurase [K04487; EC 2.8.1.7]
* Mahau_1356: tRNA (5-methylaminomethyl-2-thiouridylate)-methyltransferase [K00566; EC 2.8.1.13]
* Mahau_1694: thiamine biosynthesis/tRNA modification protein ThiI [K03151; EC 2.8.1.4]

Name of this pathway: Sulfur relay system - Mahella australiensis
KEGG pathway mas04122
Class: Genetic Information Processing > Folding, sorting and degradation
